MapMan bin: Solute transport > primary active transport > V-type ATPase complex > peripheral V1 subcomplex > subunit C
Species: Carica papaya
Database: MapMan bin assignment (PLAZA 5.0)
Identifier: 24.1.1.2.3
Parent bin: Solute transport > primary active transport > V-type ATPase complex > peripheral V1 subcomplex

Genes assigned to this bin (1):
- Cpa.g.sc70.83
